Two-component system - Roseimaritima multifibrata
KEGG pathway rml02020
Organism: Roseimaritima multifibrata (Prokaryotes > Bacteria > Planctomycetota > Roseimaritima)
Derived from the reference map by orthology, which does not show that the pathway is active here.
Class: Environmental Information Processing > Signal transduction

Two-component signal transduction systems enable bacteria to sense, respond, and adapt to changes in their environment or in their intracellular state. Each two-component system consists of a sensor protein-histidine kinase (HK) and a response regulator (RR). In the prototypical two-component pathway, the sensor HK phosphorylates its own conserved His residue in response to a signal(s) in the environment. Subsequently, the phosphoryl group of HK is transferred onto a specific Asp residue on the RR. The activated RR can then effect changes in cellular physiology, often by regulating gene expression. Two-component pathways thus often enable cells to sense and respond to stimuli by inducing changes in transcription.

Interactions and regulation (reference wiring, genes placed by orthology)
Orthophosphate is linked to phoR_2/phoR_3 (relation type not given).
phoR_2/phoR_3 activates arlR/walR/tcrX_1 and srrA by phosphorylation.
srrA induces expression of phoD_1 group (phoD_1, phoD_2, phoD_3, FF011L_43390 [phoD]).
rstB activates rstA by phosphorylation.
csrA_2 group (csrA_2, csrA_1, FF011L_34760 [csrA], FF011L_37020 [csrA], FF011L_41810 [csrA], FF011L_49300 [csrA], FF011L_49430 [csrA], FF011L_52880 [csrA], FF011L_02420 [csrA]) induces expression of barA_5.
copR induces expression of cusB and cusA.
glnD activates glnB.
Zinc cation/Lead is linked to fixL_3 (relation type not given).
fixL_3 activates zraR_8/zraR_4 by phosphorylation.
The complex of cheA/frzE + bdlA/mcp4/pctB + cheW_2/cheW_1/cheV activates cheY_2 group (cheY_2, cheY_3, zraR_5, cheY_1, mprA_2, FF011L_55260 [cheY]) and cheB/cheB3/luxQ_2 by phosphorylation.
cheB/cheB3/luxQ_2 inhibits bdlA/mcp4/pctB by demethylation.
cheR/cheR2/luxQ_2 activates bdlA/mcp4/pctB by methylation.
Oxygen is linked to fixL_4/fixL_6 (relation type not given).
regB activates regA by phosphorylation.
regA induces expression of FF011L_22560 [ccoNO], ccoP2, appC and cydB.

Genes
phoR_2 (FF011L_43490): Alkaline phosphatase synthesis sensor protein PhoR [K07636; EC 2.7.13.3]
phoR_3 (FF011L_47340): Alkaline phosphatase synthesis sensor protein PhoR [K07636; EC 2.7.13.3]
arlR (FF011L_43550): Response regulator ArlR [K07657]
walR (FF011L_47330): Transcriptional regulatory protein WalR [K07657]
tcrX_1 (FF011L_18150): putative transcriptional regulatory protein TcrX [K07657]
srrA (FF011L_19870): Transcriptional regulatory protein SrrA [K07658]
FF011L_43390: PhoD-like phosphatase [K01113; EC 3.1.3.1]
phoD_1 (FF011L_05080): Alkaline phosphatase D precursor [K01113; EC 3.1.3.1]
phoD_2 (FF011L_07110): Alkaline phosphatase D precursor [K01113; EC 3.1.3.1]
phoD_3 (FF011L_30550): Alkaline phosphatase D precursor [K01113; EC 3.1.3.1]
pstS (FF011L_43500): Phosphate-binding protein PstS precursor [K02040]
pstS1 (FF011L_32980): Phosphate-binding protein PstS 1 precursor [K02040]
rstB (FF011L_45010): Sensor protein RstB [K07639; EC 2.7.13.3]
rstA (FF011L_45000): Transcriptional regulatory protein RstA [K07661]
htrA_3 (FF011L_36950): Putative serine protease HtrA [K04771; EC 3.4.21.107]
mucD_3 (FF011L_46480): putative periplasmic serine endoprotease DegP-like precursor [K04771; EC 3.4.21.107]
degP1 (FF011L_53730): putative periplasmic serine endoprotease DegP-like precursor [K04771; EC 3.4.21.107]
mucD_1 (FF011L_03700): putative periplasmic serine endoprotease DegP-like precursor [K04771; EC 3.4.21.107]
degP_2 (FF011L_10380): Periplasmic serine endoprotease DegP precursor [K04771; EC 3.4.21.107]
degP_3 (FF011L_13090): Periplasmic serine endoprotease DegP precursor [K04771; EC 3.4.21.107]
hhoB_1 (FF011L_17430): Putative serine protease HhoB precursor [K04771; EC 3.4.21.107]
htrA_2 (FF011L_25030): Putative serine protease HtrA [K04771; EC 3.4.21.107]
copR (FF011L_02730): Transcriptional activator protein CopR [K07665]
cusB (FF011L_09260): Cation efflux system protein CusB precursor [K07798]
cusA (FF011L_09280): Cation efflux system protein CusA [K07787]
fliC_1 (FF011L_24070): B-type flagellin [K02406]
fliC_2 (FF011L_24080): B-type flagellin [K02406]
fliA (FF011L_45970): RNA polymerase sigma factor FliA [K02405]
pomA (FF011L_46580): Chemotaxis protein PomA [K02556]
FF011L_25700: Tripartite tricarboxylate transporter TctA family protein [K07793]
FF011L_25690: Tripartite tricarboxylate transporter family receptor [K07795]
ctaA (FF011L_49680): Heme A synthase [K02259; EC 1.17.99.9]
dnaA_1 (FF011L_00010): Chromosomal replication initiator protein DnaA [K02313]
dnaA_2 (FF011L_14620): Chromosomal replication initiator protein DnaA [K02313]
mprF (FF011L_53350): Phosphatidylglycerol lysyltransferase [K14205; EC 2.3.2.3]
FF011L_52740: ATP:dephospho-CoA triphosphoribosyl transferase [K05966; EC 2.4.2.52]
FF011L_35670: NAD-dependent malic enzyme [K00027; EC 1.1.1.38]
ecsA_1 (FF011L_44070): ABC-type transporter ATP-binding protein EcsA [K09697; EC 7.2.2.4]
ybhF_3 (FF011L_30800): putative ABC transporter ATP-binding protein YbhF [K09697; EC 7.2.2.4]
FF011L_44060: ABC-2 family transporter protein [K09696]
FF011L_30790: ABC-2 family transporter protein [K09696]
barA_5 (FF011L_39920): Signal transduction histidine-protein kinase BarA [K07678; EC 2.7.13.3]
FF011L_34760: hypothetical protein [K03563]
FF011L_37020: hypothetical protein [K03563]
csrA_2 (FF011L_40170): Carbon storage regulator [K03563]
FF011L_41810: hypothetical protein [K03563]
FF011L_49300: hypothetical protein [K03563]
FF011L_49430: hypothetical protein [K03563]
FF011L_52880: hypothetical protein [K03563]
FF011L_02420: hypothetical protein [K03563]
csrA_1 (FF011L_02650): Carbon storage regulator [K03563]
des (FF011L_36640): Fatty acid desaturase [K10255; EC 1.14.19.23, 1.14.19.45]
FF011L_50940: Flp/Fap pilin component [K02651]
FF011L_04470: Class III signal peptide [K02651]
FF011L_08510: Flp/Fap pilin component [K02651]
FF011L_08490: SAF domain protein [K02279]
outD (FF011L_04660): Type II secretion system protein D precursor [K02280]
xpsD (FF011L_08480): Type II secretion system protein D precursor [K02280]
FF011L_00300: hypothetical protein [K02282]
minD_1 (FF011L_04500): Septum site-determining protein MinD [K02282]
minD_2 (FF011L_08470): Septum site-determining protein MinD [K02282]
FF011L_00290: Putative conjugal transfer protein [K02283; EC 7.4.2.8]
FF011L_04510: Putative conjugal transfer protein [K02283; EC 7.4.2.8]
FF011L_29530: Putative conjugal transfer protein [K02283; EC 7.4.2.8]
FF011L_00280: Bacterial type II secretion system protein F domain protein [K12510]
FF011L_04520: Bacterial type II secretion system protein F domain protein [K12510]
FF011L_29520: Bacterial type II secretion system protein F domain protein [K12510]
FF011L_00270: Bacterial type II secretion system protein F domain protein [K12511]
FF011L_04530: Bacterial type II secretion system protein F domain protein [K12511]
FF011L_29510: Bacterial type II secretion system protein F domain protein [K12511]
glnD (FF011L_46850): Bifunctional uridylyltransferase/uridylyl-removing enzyme [K00990; EC 2.7.7.59]
glnB (FF011L_46840): Nitrogen regulatory protein P-II [K04751]
glnII (FF011L_08560): Glutamine synthetase 2 [K01915; EC 6.3.1.2]
fixL_3 (FF011L_27560): Sensor protein FixL [K07709; EC 2.7.13.3]
zraR_8 (FF011L_53750): Transcriptional regulatory protein ZraR [K07713]
zraR_4 (FF011L_31250): Transcriptional regulatory protein ZraR [K07713]
thlA_1 (FF011L_41280): Acetyl-CoA acetyltransferase [K00626; EC 2.3.1.9]
thlA_2 (FF011L_50370): Acetyl-CoA acetyltransferase [K00626; EC 2.3.1.9]
rpoN (FF011L_14770): RNA polymerase sigma-54 factor [K03092]
cheR (FF011L_33730): Chemotaxis protein methyltransferase [K00575; EC 2.1.1.80]
cheR2 (FF011L_16680): Chemotaxis protein methyltransferase Cher2 [K00575; EC 2.1.1.80]
luxQ_2 (FF011L_29310): Autoinducer 2 sensor kinase/phosphatase LuxQ [K13924; EC 2.1.1.80, 3.1.1.61]
bdlA (FF011L_33720): Biofilm dispersion protein BdlA [K03406]
mcp4 (FF011L_16660): Methyl-accepting chemotaxis protein 4 [K03406]
pctB (FF011L_19720): Methyl-accepting chemotaxis protein PctB [K03406]
cheW_2 (FF011L_33710): Chemotaxis protein CheW [K03408]
cheW_1 (FF011L_16670): Chemotaxis protein CheW [K03408]
cheV (FF011L_16690): Chemotaxis protein CheV [K03408]
cheA (FF011L_33740): Chemotaxis protein CheA [K03407; EC 2.7.13.3]
frzE (FF011L_16650): Gliding motility regulatory protein [K03407; EC 2.7.13.3]
cheY_2 (FF011L_33770): Chemotaxis protein CheY [K03413]
cheY_3 (FF011L_45480): Chemotaxis protein CheY [K03413]
zraR_5 (FF011L_45890): Transcriptional regulatory protein ZraR [K03413]
FF011L_55260: chemotaxis regulatory protein CheY [K03413]
cheY_1 (FF011L_24600): Chemotaxis protein CheY [K03413]
mprA_2 (FF011L_29260): Response regulator MprA [K03413]
cheB (FF011L_33780): Chemotaxis response regulator protein-glutamate methylesterase [K03412; EC 3.1.1.61, 3.5.1.44]
cheB3 (FF011L_16640): Chemotaxis response regulator protein-glutamate methylesterase of group 3 operon [K03412; EC 3.1.1.61, 3.5.1.44]
pleD_6 (FF011L_45880): Response regulator PleD [K02658]
FF011L_22340: Blue-light-activated protein [K13587; EC 2.7.13.3]
fixL_4 (FF011L_27590): Sensor protein FixL [K14986; EC 2.7.13.3]
fixL_6 (FF011L_29280): Sensor protein FixL [K14986; EC 2.7.13.3]
vfr (FF011L_32890): Cyclic AMP receptor-like protein [K10914]
regB (FF011L_37350): Sensor histidine kinase RegB [K15011; EC 2.7.13.3]
regA (FF011L_43950): Photosynthetic apparatus regulatory protein RegA [K15012]
FF011L_22560: hypothetical protein [K15862; EC 7.1.1.9]
ccoP2 (FF011L_22580): Cbb3-type cytochrome c oxidase subunit CcoP2 [K00406]
appC (FF011L_33370): Cytochrome bd-II ubiquinol oxidase subunit 1 [K00425; EC 7.1.1.7]
cydB (FF011L_33380): Cytochrome bd-I ubiquinol oxidase subunit 2 [K00426; EC 7.1.1.7]
FF011L_53840: Outer membrane efflux protein [K12340]
FF011L_54380: Outer membrane efflux protein [K12340]
FF011L_24480: Methyltransferase domain protein [K19620]
FF011L_46420: Polysaccharide biosynthesis/export protein [K01991]
FF011L_48700: Polysaccharide biosynthesis/export protein [K01991]
FF011L_54760: SLBB domain protein [K01991]
FF011L_18860: Polysaccharide biosynthesis/export protein [K01991]
wecB (FF011L_40990): UDP-N-acetylglucosamine 2-epimerase [K01791; EC 5.1.3.14]
wbpI (FF011L_46170): UDP-2,3-diacetamido-2,3-dideoxy-D-glucuronate 2-epimerase [K01791; EC 5.1.3.14]
